EMBL GEMs Enterococcus hermanniensis DSM 17122, a genome-scale metabolic model of Enterococcus hermanniensis DSM 17122: subsystems with one or two reactions
The model file names no subsystems; reactions are grouped by the subsystem or pathway that their identifiers have in BiGG, VMH, KEGG or MetaCyc, so a group may be only a fragment of its pathway.

Transport, Outer Membrane
- 1,4-alpha-D-glucan [extracellular space] => 1,4-alpha-D-glucan [periplasm]. 1,4-alpha-D-glucan transport via diffusion (extracellular to periplasm) irreversible (EC 2.4.1.161), no gene assigned.
- 4-Hydroxyphenylacetate [extracellular space] <=> 4-Hydroxyphenylacetate [periplasm]. 4-hydroxyphenylacetate transport via diffusion (extracellular to periplasm), encoded by WP_071857351.1.

PHAs Metabolism
- (R)-3-Hydroxyhexanoyl-[acyl-carrier protein] + CoA <=> Acyl carrier protein + (R)-Hydroxyhexanoyl-CoA in the cytosol. 3 Hydroxyacyl ACPCoA Transacylase, no gene assigned.
- 3-Oxohexanoyl-CoA + H+ + NADPH <=> NADP+ + (R)-Hydroxyhexanoyl-CoA in the cytosol. 3R  3 Hydroxyacyl CoANADP oxidoreductase (EC 1.1.1.36), no gene assigned.

Benzoate degradation
- CoA + 3-Oxoadipyl-CoA => Acetyl-CoA + Succinyl-CoA in the cytosol. 3-oxoadipyl-CoA thiolase (EC 2.3.1.174), encoded by WP_071858576.1.

Carbohydrate Metabolism
- (S)-2-Acetolactate + H+ => CO2 + R Acetoin in the cytosol. Acetolactate decarboxylase (EC 4.1.1.5), encoded by WP_071858514.1.

Lipids
- O2 + 2 2-Methylbutanoyl-CoA => 2 H2O + 2 Trans-2-Methylbut-2-enoyl-CoA in the cytosol. Acyl CoA dehydrogenase  2 methylbutnoyl CoA (EC 1.3.99.2), no gene assigned.

Vitamins & Cofactor Biosynthesis
- Acyl carrier protein + H2O => Apoprotein + H+ + Pantetheine 4'-phosphate in the cytosol. [acyl-carrier-protein] phosphodiesterase (EC 3.1.4.14), encoded by WP_071856544.1.

Alternate Carbon, Butanediol Metabolism
- CoA + NAD+ + R Acetoin => Acetaldehyde + Acetyl-CoA + H+ + NADH in the cytosol. Acetoin dehydrogenase, no gene assigned.

Pyruvate Met
- Acetyl phosphate + H2O => Acetate + H+ + Phosphate in the cytosol. Acylphosphatase (2) (EC 3.6.1.7), encoded by WP_071857573.1.

Nucleotides
- DAMP + DATP <=> 2 DADP in the cytosol. Adenylate kinase (d form), encoded by WP_071857871.1.

Purine metabolism (De novo)
- 5-amino-1-(5-phospho-D-ribosyl)imidazole + ATP + CO2 + H2O => 5-amino-1-(5-phospho-D-ribosyl)imidazole-4-carboxylate + ADP + 2 H+ + Phosphate in the cytosol. Phosphoribosylaminoimidazole carboxylase  ATP dependent, encoded by WP_071858371.1 and WP_071858372.1.

Stickland Reaction
- 2-Oxoglutarate + D-Alanine <=> D-Glutamate + Pyruvate in the cytosol. D-alanine transaminase (EC 2.6.1.21), encoded by WP_071857616.1.

Glycerolipid metabolism
- D-Glyceraldehyde + H+ + NADPH => Glycerol + NADP+ in the cytosol. Alcohol dehydrogenase  glycerol  NADP (EC 1.1.1.72), encoded by WP_071857280.1 or WP_071857301.1.
- ATP + Dihydroxyacetone => ADP + Dihydroxyacetone phosphate + H+ in the cytosol. Dihydroxyacetone kinase (EC 2.7.1.29), encoded by WP_071856682.1 or WP_071857327.1.

Redox Metabolism
- Formaldehyde + H2O + NAD+ => Formate + 2 H+ + NADH in the cytosol. Aldehyde dehydrogenase  formaldehyde  NAD (EC 1.2.1.46), encoded by WP_071856895.1.

Phenylalanine, tyrosine and tryptophan biosynthesis
- Chorismate + Ammonium => Anthranilate + H+ + H2O + Pyruvate in the cytosol. Anthranilate synthase 2 (EC 4.1.3.27), encoded by WP_071857251.1 and WP_071857252.1.

ARG transport
- Ornithine [cytosol] + L-Arginine [extracellular space] <=> L-Arginine [cytosol] + Ornithine [extracellular space]. Arginine/ornithine antiporter, encoded by WP_071858105.1.

Alanine, aspartate and glutamate metabolism
- L-Aspartate + H+ => L-Alanine + CO2 in the cytosol. Aspartate 4-decarboxylase (EC 4.1.1.12), encoded by WP_071857208.1.

Aromatic Compound degradation
- ATP + CoA + 4 H+ + Benzoate => AMP + Diphosphate + Benzoyl-CoA in the cytosol. Benzoate CoA ligase (EC 6.2.1.25), no gene assigned.
- CoA + 4 H+ + O-Succinylbenzoyl-CoA <=> Succinyl-CoA + Benzoyl-CoA in the cytosol. Benzoylsuccinyl-CoA thiolase, no gene assigned.

Nitrogen metabolism
- ATP + CO2 + Ammonium <=> ADP + Carbamoyl phosphate + 2 H+ in the cytosol. Carbamate kinase (EC 2.7.2.2), encoded by WP_071857389.1.

Alternate Carbon and Nitrogen source, Amines and Polyamines Metabolism
- H2O + Choline sulfate => Choline + H+ + Sulfate in the cytosol. CHOLINE-SULFATASE-RXN (EC 3.1.6.6), encoded by WP_071858587.1.

Membrane bioenergetics
- 2 H+ [cytosol] + 0.5 O2 [cytosol] + Menaquinol 7 [cytosol] => H2O [cytosol] + 2 H+ [extracellular space] + Menaquinone 7 [cytosol]. Menaquinol oxidase  71 protons, encoded by WP_071857242.1 and WP_071857243.1.
- H+ + NADH + Menaquinone 7 => NAD+ + Menaquinol 7 in the cytosol. NADH dehydrogenase  Menaquinone 7  no proton, encoded by WP_071856981.1.

Polyprenyl Metabolism
- Farnesyl diphosphate + 7 Isopentenyl diphosphate => 7 Diphosphate + All trans Decaprenyl diphosphate in the cytosol. Decaprenyl synthase (EC 2.5.1.91), no gene assigned.
- Isopentenyl diphosphate + All trans Decaprenyl diphosphate => Diphosphate + Undecaprenyl diphosphate in the cytosol. Undecaprenyl-diphosphate synthase, encoded by WP_071858316.1.

Fatty Acid Degradation
- ATP + CoA + Tetradecanoate (n-C14:0) => AMP + Diphosphate + Tetradecanoyl-CoA (n-C14:0CoA) in the cytosol. Fatty acid  CoA ligase  tetradecanoate, encoded by WP_071857499.1.

Fatty Acid Metabolism
- ATP + 9 CoA + 7 FAD + 8 H2O + 8 NAD+ + Octadecenoate (n-C18:1) => 9 Acetyl-CoA + AMP + 7 FADH2 + 8 H+ + 8 NADH + Diphosphate in the cytosol. FAO10, no gene assigned.
- 3 H+ + Malonyl-CoA + 2 NADPH + Octadecanoate (n-C18:0) => CO2 + CoA + H2O + 2 NADP+ + Arachidic acid in the cytosol. FAS200, no gene assigned.

Fatty acid synthesis
- 3 H+ + Malonyl-[acyl-carrier protein] + 2 NADPH + Octadecanoyl-ACP (n-C18:0ACP) => Acyl carrier protein + CO2 + H2O + 2 NADP+ + Eicosanoyl-ACP (n-C20:0) in the cytosol. Fatty acid biosynthesis (n-C20:0), no gene assigned.

Energy Metabolism
- 2 Fe3+ [extracellular space] + Ubiquinol [cytosol] => 2 Fe2+ [extracellular space] + 2 H+ [extracellular space] + Ubiquinone [cytosol]. Quinon:iron(III) oxidoreductase, no gene assigned.

Glycine, serine and threonine metabolism
- Glycine + H+ + Lipoylprotein => CO2 + S Aminomethyldihydrolipoylprotein in the cytosol. Glycine-cleavage complex (EC 1.4.4.2), no gene assigned.

One carbon pool by folate
- 5,6,7,8-Tetrahydrofolate + S Aminomethyldihydrolipoylprotein => 5,10-Methylenetetrahydrofolate + Ammonium + Dihydrolipolprotein in the cytosol. Glycine cleavage complex (EC 2.1.2.10), no gene assigned.

Putative Transporters
- 4-Aminobutanoate [cytosol] + L-Glutamate [extracellular space] <=> L-Glutamate [cytosol] + 4-Aminobutanoate [extracellular space]. 4-aminobutyrate/glutamate antiport, encoded by WP_071857363.1.

Glyoxylate Metabolism
- ATP + (R)-Glycerate => 3-Phospho-D-glycerate + ADP + H+ in the cytosol. Glycerate kinase (EC 2.7.1.31), encoded by WP_071857772.1.

Glyoxylate and dicarboxylate metabolism
- Glycolate + O2 => Glyoxylate + Hydrogen peroxide in the cytosol. Glycolate oxidase (EC 1.1.3.15), no gene assigned.
- Glyoxylate + L-Serine <=> Glycine + Hydroxypyruvate in the cytosol. Serine-glyoxilate aminotransferase (EC 2.6.1.45), no gene assigned.

Calvin cycle/Pentose phosphate pathway
- (R)-S-Lactoylglutathione <=> Reduced glutathione + Methylglyoxal in the cytosol. Glyoxalase I; Ni-dependent (EC 4.4.1.5), no gene assigned.

Glutathione metabolism
- 2 Reduced glutathione + Hydrogen peroxide => Oxidized glutathione + 2 H2O in the cytosol. Glutathione peridoxase (EC 1.11.1.9), encoded by WP_071858287.1.

Central Metabolism
- Myo-Inositol + NAD+ => H+ + NADH + 2-Inosose in the cytosol. Inositol 2-dehydrogenase (EC 1.1.1.18), encoded by WP_071858010.1.
- ATP + Phosphate + Pyruvate => AMP + H+ + Phosphoenolpyruvate + Diphosphate in the cytosol. Pyruvate,phosphate dikinase. (EC 2.7.9.1), encoded by WP_071858138.1.

Starch and sucrose metabolism
- H2O + Maltose => 2 D-Glucose in the cytosol. Alpha glucosidase (EC 3.2.1.20), encoded by WP_071857353.1.
- Maltose + Phosphate => D-Glucose + Beta D Glucose 1 phosphate in the cytosol. Maltose phosphorylase (EC 2.4.1.8), encoded by WP_071857690.1.

Anaplerotic Reactions
- L-Malate + NAD+ => CO2 + NADH + Pyruvate in the cytosol. Malic enzyme (NAD) (EC 1.1.1.39), encoded by WP_071856804.1.
- H2O + Diphosphate => H+ + 2 Phosphate in the cytosol. Inorganic diphosphatase (EC 3.6.1.1), encoded by WP_071857060.1 or WP_071857723.1.

Inositol phosphate metabolism
- D-Glucose 6-phosphate => 1D-myo-Inositol 1-phosphate in the cytosol. Myo Inositol 1 phosphate synthase (EC 5.5.1.4), no gene assigned.

Sulfur metabolism
- 3 H2O + 3 NADP+ + Methanethiol <=> 4 H+ + Methanesulfonate + 3 NADPH in the cytosol. Metanesulfonate reductase  NADPH2 (EC 1.8.2.2), no gene assigned.

Nicotinate and nicotinamide metabolism
- H+ + Nicotinate + 5-Phospho-alpha-D-ribose 1-diphosphate => Nicotinate D-ribonucleotide + Diphosphate in the cytosol. NAPRTase (EC 2.4.2.11), encoded by WP_071856553.1.

Histidine metabolism
- H2O + N-Formyl-L-glutamate => Formate + L-Glutamate + 2 H+ in the cytosol. N-Formyl-L-glutamate amidohydrolase (EC 3.5.1.68), no gene assigned.
- ATP + Alpha-D-Ribose 5-phosphate <=> AMP + H+ + 5-Phospho-alpha-D-ribose 1-diphosphate in the cytosol. Phosphoribosylpyrophosphate synthetase (EC 2.7.6.1), encoded by WP_071857584.1 or WP_071858651.1.

Biomass and maintenance functions
- ATP + H2O => ADP + H+ + Phosphate in the cytosol. Nucleoside-triphosphatase (ATP) (EC 3.6.4.9), encoded by WP_071857117.1 or WP_071858058.1 or WP_071858075.1.
- ATP + H2O => ADP + H+ + Phosphate in the cytosol. ATP maintenance requirement (EC 3.6.1.15, 3.6.1.3, 3.6.1.5), spontaneous (no gene).

Propanoate metabolism
- ATP + Bicarbonate + Propanoyl-CoA => ADP + H+ + (S)-Methylmalonyl-CoA + Phosphate in the cytosol. Propionyl-CoA carboxylase (EC 6.4.1.3), no gene assigned.

Respiration
- ATP + Diphosphate => ADP + Inorganic triphosphate in the cytosol. Polyphosphate kinase, no gene assigned.

Pyridoxine Metabolism
- 2 Hydrogen peroxide + Pyridoxamine => 2 H2O + Ammonium + 0.5 O2 + Pyridoxal in the cytosol. Pyridoxal oxidase (EC 1.4.3.5), no gene assigned.

Pentose and glucuronate interconversions
- H+ [extracellular space] + Ribitol [extracellular space] => H+ [cytosol] + Ribitol [cytosol]. Ribitol transport in via proton symporter, no gene assigned.
- NAD+ + Ribitol <=> H+ + NADH + D-Ribulose in the cytosol. Ribitol dehydrogenase (EC 1.1.1.56), no gene assigned.

Secondary transporters
- H+ [extracellular space] + D-Sorbitol [extracellular space] => H+ [cytosol] + D-Sorbitol [cytosol]. D sorbitol transport in via proton symport, encoded by WP_071857443.1.

Glycogen and sucrose metabolism
- D-Fructose 6-phosphate + UDPglucose => H+ + Sucrose 6-phosphate + UDP in the cytosol. Sucrose phosphate synthase (EC 2.4.1.14), encoded by WP_071856731.1.
- H2O + Sucrose 6-phosphate => Phosphate + Sucrose in the cytosol. Sucrose-phosphate phosphatase (EC 3.1.3.24), no gene assigned.

Oxidoreduction of electron transfer metabolites
- H+ + NADPH + Succinyl-CoA <=> CoA + NADP+ + Succinic semialdehyde in the cytosol. Succinyl-coA reductase (NADPH) (EC 1.2.1.76), encoded by WP_071856763.1.

Phosphate and sulfur
- 4 H+ + 3 NADPH + Sulfite => 3 H2O + Hydrogen sulfide + 3 NADP+ in the cytosol. Sulfite reductase  NADPH2 (EC 1.8.1.2), encoded by WP_071856443.1.

Lipopolysaccharide biosynthesis
- DTDP-L-rhamnose + NADP+ <=> DTDP-4-dehydro-6-deoxy-L-mannose + H+ + NADPH in the cytosol. DTDP-4-dehydrorhamnose reductase (EC 1.1.1.133), encoded by WP_071856434.1.

Cofactor and Prosthetic Group Metabolism
- Hydrogen peroxide + Reduced thioredoxin => 2 H2O + Oxidized thioredoxin in the cytosol. Hydrogen peroxide reductase (thioredoxin) (EC 1.11.1.16), encoded by WP_071856745.1 and WP_071857787.1.

Glycine, serine, alanine, and threonine metabolism
- L-Allo-threonine => Acetaldehyde + Glycine in the cytosol. L-allo-Threonine Aldolase (EC 4.1.2.5), encoded by WP_071856529.1.
- L-Threonine => Acetaldehyde + Glycine in the cytosol. Threonine aldolase (EC 4.1.2.5), encoded by WP_071856529.1 or WP_071856685.1.

ATP-driven transport
- ATP [cytosol] + H2O [cytosol] + L-Threonine [extracellular space] => ADP [cytosol] + H+ [cytosol] + Phosphate [cytosol] + L-Threonine [cytosol]. L-threonine transport via ABC system, encoded by WP_071857504.1 and WP_071857505.1 and WP_071857506.1 and WP_071857507.1 and WP_071857695.1.

Thiamine metabolism
- H2O + Thiamin => 4-Amino-5-hydroxymethyl-2-methylpyrimidine + 4-Methyl-5-(2-hydroxyethyl)-thiazole + H+ in the cytosol. Thiaminase (EC 3.5.99.2), no gene assigned.

Tryptophan metabolism
- 2-Oxoglutarate + L-Tryptophan <=> L-Glutamate + Indolepyruvate in the cytosol. Tryptophan transaminase (EC 2.6.1.27), encoded by WP_071858129.1 or WP_071858389.1.

UREA CYCLE
- 2 H+ + H2O + Urea => CO2 + 2 Ammonium in the cytosol. Urease (EC 3.5.1.5), no gene assigned.